L-proline biosynthesis in Streptomyces antimycoticus

Class: Amino-acid biosynthesis. Proteins placed by automatic annotation (unreviewed entries).

Sub-pathway: L-glutamate 5-semialdehyde from L-glutamate
Step 1 of 2: glutamate 5-kinase (EC 2.7.2.11). Genes: proB (SANT12839_035790, A0A4D4K8M6)
  L-glutamate + ATP = L-glutamyl 5-phosphate + ADP [RHEA:14877]
Step 2 of 2: glutamate-5-semialdehyde dehydrogenase (EC 1.2.1.41). Genes: proA (SANT12839_035770, A0A4D4K188)
  L-glutamate 5-semialdehyde + phosphate + NADP(+) = L-glutamyl 5-phosphate + NADPH + H(+) [RHEA:19541]

Sub-pathway: L-proline from L-glutamate 5-semialdehyde
Step 1 of 1: pyrroline-5-carboxylate reductase (EC 1.5.1.2). Genes: proC (SANT12839_053680, A0A4D4KCM0)
  L-proline + NAD(+) = (S)-1-pyrroline-5-carboxylate + NADH + 2 H(+) [RHEA:14105]
  L-proline + NADP(+) = (S)-1-pyrroline-5-carboxylate + NADPH + 2 H(+) [RHEA:14109]

Not placed at a step:
Other members. Genes: SANT12839_043200 (A0A4D4K9Z6), SANT12839_086710 (A0A4D4KPJ8)
